A KEGG organism pathway
Organism: Mycolicibacterium chubuense (Prokaryotes > Bacteria > Actinomycetota > Mycolicibacterium)
Projected from a reference pathway through KEGG orthologs, so not all of it need apply to this organism.

Reactions:
* 1D-myo-Inositol 3-phosphate => myo-Inositol. 1D-myo-Inositol 3-phosphate + H2O <=> myo-Inositol + Orthophosphate (R01187, EC 3.1.3.25). Catalysed by myo-inositol-1(or 4)-monophosphatase: Mycch_2159, Mycch_2531.
* Inositol 1-phosphate => myo-Inositol. Inositol 1-phosphate + H2O <=> myo-Inositol + Orthophosphate (R01185, EC 3.1.3.25). Catalysed by myo-inositol-1(or 4)-monophosphatase: Mycch_2159, Mycch_2531.
* myo-Inositol <=> 2,4,6/3,5-Pentahydroxycyclohexanone. myo-Inositol + NAD+ <=> 2,4,6/3,5-Pentahydroxycyclohexanone + NADH + H+ (R01183, EC 1.1.1.18). Catalysed by myo-inositol 2-dehydrogenase / D-chiro-inositol 1-dehydrogenase: Mycch_0311, Mycch_3452, Mycch_3462, Mycch_3469.
* 2,4,6/3,5-Pentahydroxycyclohexanone <=> 3D-3,5/4-Trihydroxycyclohexane-1,2-dione. 2,4,6/3,5-Pentahydroxycyclohexanone <=> 3D-3,5/4-Trihydroxycyclohexane-1,2-dione + H2O (R02782, EC 4.2.1.44). Catalysed by inosose dehydratase: Mycch_0310, Mycch_3453.
* 3D-3,5/4-Trihydroxycyclohexane-1,2-dione => 5-Deoxy-D-glucuronate. 3D-3,5/4-Trihydroxycyclohexane-1,2-dione + H2O <=> 5-Deoxy-D-glucuronate (R08603, EC 3.7.1.22). Catalysed by 3D-(3,5/4)-trihydroxycyclohexane-1,2-dione acylhydrolase (decyclizing): Mycch_3468.
* 5-Deoxy-D-glucuronate <=> 2-Deoxy-5-keto-D-gluconic acid (R08503, EC 5.3.1.30). Catalysed by 5-deoxy-glucuronate isomerase: Mycch_3467.
* 2-Deoxy-5-keto-D-gluconic acid => 2-Deoxy-5-keto-D-gluconic acid 6-phosphate. 2-Deoxy-5-keto-D-gluconic acid + ATP <=> 2-Deoxy-5-keto-D-gluconic acid 6-phosphate + ADP (R05661, EC 2.7.1.92). Catalysed by 5-dehydro-2-deoxygluconokinase: Mycch_3465.
* 3-Oxopropanoate => Acetyl-CoA. 3-Oxopropanoate + CoA + NAD+ <=> Acetyl-CoA + CO2 + NADH + H+ (R00705, EC 1.2.1.18, 1.2.1.27). Catalysed by malonate-semialdehyde dehydrogenase (acetylating) / methylmalonate-semialdehyde dehydrogenase: Mycch_0988, Mycch_1686, Mycch_3470.
* 3-Oxopropanoate => Acetyl-CoA. 3-Oxopropanoate + CoA + NADP+ <=> Acetyl-CoA + CO2 + NADPH + H+ (R00706, EC 1.2.1.18). Catalysed by malonate-semialdehyde dehydrogenase (acetylating) / methylmalonate-semialdehyde dehydrogenase: Mycch_0988, Mycch_1686, Mycch_3470.
* Glycerone phosphate => D-Glyceraldehyde 3-phosphate. D-Glyceraldehyde 3-phosphate <=> Glycerone phosphate (R01015, EC 5.3.1.1). Catalysed by triosephosphate isomerase (TIM): Mycch_2430.
* 1D-myo-Inositol 3-phosphate => 1-Phosphatidyl-1D-myo-inositol 3-phosphate. 1D-myo-Inositol 3-phosphate + CDP-diacylglycerol <=> 1-Phosphatidyl-1D-myo-inositol 3-phosphate + CMP (R13328, EC 2.7.8.-). Catalysed by phosphatidylinositol phosphate synthase: Mycch_2287.
* myo-Inositol 4-phosphate => myo-Inositol. myo-Inositol 4-phosphate + H2O <=> myo-Inositol + Orthophosphate (R01186, EC 3.1.3.25). Catalysed by myo-inositol-1(or 4)-monophosphatase: Mycch_2159, Mycch_2531.
* D-Glucose 6-phosphate <=> 1D-myo-Inositol 3-phosphate (R07324, EC 5.5.1.4). Catalysed by myo-inositol-1-phosphate synthase: Mycch_5287.
* 1D-chiro-Inositol <=> 1-Keto-D-chiro-inositol. 1D-chiro-Inositol + NAD+ <=> 1-Keto-D-chiro-inositol + NADH + H+ (R09951, EC 1.1.1.369). Catalysed by myo-inositol 2-dehydrogenase / D-chiro-inositol 1-dehydrogenase: Mycch_0311, Mycch_3452, Mycch_3462, Mycch_3469.

Other genes on the map:
* Mycch_3259: arylsulfatase A family protein [K21302; EC 3.1.3.64]

This pathway is Inositol phosphate metabolism - Mycolicibacterium chubuense.
KEGG pathway mcb00562
Class: Metabolism > Carbohydrate metabolism
